Pathway: Chlorocyclohexane and chlorobenzene degradation - Staphylococcus debuckii
KEGG pathway sdb00361
Organism: Staphylococcus debuckii (Prokaryotes > Bacteria > Bacilli > Staphylococcus)
The steps and any description are KEGG's general ones. This genome's genes are matched to them by orthology.
Class: Metabolism > Xenobiotics biodegradation and metabolism

[Reactions]
  Chloroacetic acid => Glycolate. Chloroacetic acid + H2O <=> Glycolate + Hydrochloric acid (R05287, EC 3.8.1.2). Catalysed by 2-haloacid dehalogenase: CNQ82_03085.
  4-Chlorocatechol => 5-Chloro-2-hydroxymuconic semialdehyde. 4-Chlorocatechol + Oxygen <=> 5-Chloro-2-hydroxymuconic semialdehyde (R05406, EC 1.13.11.2). Catalysed by catechol 2,3-dioxygenase: CNQ82_05865.
